AMP biosynthesis via salvage pathway in Cyphomyrmex costatus

Class: Purine metabolism. Proteins placed by automatic annotation (unreviewed entries).

Sub-pathway: AMP from adenine
Step 1 of 1: adenine phosphoribosyltransferase (EC 2.4.2.7). Genes: ALC62_12596 (A0A195C7F2)
  AMP + diphosphate = 5-phospho-alpha-D-ribose 1-diphosphate + adenine [RHEA:16609]

Sub-pathway: AMP from adenosine
Step 1 of 1: adenosine kinase (EC 2.7.1.20). Genes: ALC62_15799 (A0A195BZT9)
  adenosine + ATP = AMP + ADP + H(+) [RHEA:20824]
